Gluconeogenesis in Cnuibacter physcomitrellae

Class: Carbohydrate biosynthesis. Proteins placed by automatic annotation (unreviewed entries).

Member: phosphoenolpyruvate carboxykinase (GTP) (EC 4.1.1.32). Genes: pckG (B5808_06590, A0A1X9LI95)
  oxaloacetate + GTP = phosphoenolpyruvate + GDP + CO2 [RHEA:10388]
Member: fructose-bisphosphatase (EC 3.1.3.11). Genes: B5808_11225 (A0A1X9LQ74)
  beta-D-fructose 1,6-bisphosphate + H2O = beta-D-fructose 6-phosphate + phosphate [RHEA:11064]
Member: triose-phosphate isomerase (EC 5.3.1.1). Genes: tpiA (B5808_09090, A0A1X9LJH5), B5808_11505 (A0A1X9LNB7)
  D-glyceraldehyde 3-phosphate = dihydroxyacetone phosphate [RHEA:18585]
